A KEGG organism pathway
Organism: Nitrosospira multiformis (Prokaryotes > Bacteria > Betaproteobacteria > Nitrosospira)
Projected from a reference pathway through KEGG orthologs, so not all of it need apply to this organism.

[Reaction sequence 1]
Step 1: L-Glutamate => gamma-L-Glutamyl-L-cysteine. ATP + L-Glutamate + L-Cysteine <=> ADP + Orthophosphate + gamma-L-Glutamyl-L-cysteine (R00894, EC 6.3.2.2). Catalysed by glutamate---cysteine ligase: Nmul_A0216; glutamate---cysteine ligase / carboxylate-amine ligase: Nmul_A1548.
Step 2: gamma-L-Glutamyl-L-cysteine => Glutathione. ATP + gamma-L-Glutamyl-L-cysteine + Glycine <=> ADP + Orthophosphate + Glutathione (R00497, EC 6.3.2.3). Catalysed by glutathione synthase: Nmul_A0217.

[Further reactions]
Cys-Gly => Glycine + L-Cysteine. Cys-Gly + H2O <=> L-Cysteine + Glycine (R00899, EC 3.4.11.1, 3.4.11.2). Catalysed by leucyl aminopeptidase: Nmul_A0746, Nmul_A1961; aminopeptidase N: Nmul_A2381.
R-S-Cysteinylglycine => S-Substituted L-cysteine + Glycine. R-S-Cysteinylglycine + H2O <=> S-Substituted L-cysteine + Glycine (R04951, EC 3.4.11.1, 3.4.11.2). Catalysed by leucyl aminopeptidase: Nmul_A0746, Nmul_A1961; aminopeptidase N: Nmul_A2381.
NADP+ => NADPH. Isocitrate + NADP+ <=> 2-Oxoglutarate + CO2 + NADPH + H+ (R00267, EC 1.1.1.42). Catalysed by isocitrate dehydrogenase: Nmul_A2245.
NADP+ => NADPH. 6-Phospho-D-gluconate + NADP+ <=> D-Ribulose 5-phosphate + CO2 + NADPH + H+ (R01528, EC 1.1.1.44). Catalysed by 6-phosphogluconate dehydrogenase: Nmul_A1623.
NADP+ => NADPH. beta-D-Glucose 6-phosphate + NADP+ <=> D-Glucono-1,5-lactone 6-phosphate + NADPH + H+ (R02736, EC 1.1.1.363, 1.1.1.49). Catalysed by glucose-6-phosphate 1-dehydrogenase: Nmul_A0466.
L-Ornithine => Putrescine. L-Ornithine <=> Putrescine + CO2 (R00670, EC 4.1.1.17). Catalysed by ornithine decarboxylase: Nmul_A1964.
Putrescine => Spermidine. S-Adenosylmethioninamine + Putrescine <=> 5'-Methylthioadenosine + Spermidine (R01920, EC 2.5.1.16). Catalysed by spermidine synthase: Nmul_A0102.
Cadaverine => Aminopropylcadaverine. S-Adenosylmethioninamine + Cadaverine <=> 5'-Methylthioadenosine + Aminopropylcadaverine (R08359, EC 2.5.1.16). Catalysed by spermidine synthase: Nmul_A0102.

The pathway described above: Glutathione metabolism - Nitrosospira multiformis
KEGG pathway nmu00480
Class: Metabolism > Metabolism of other amino acids

[Modules complete in this genome]
Glutathione biosynthesis, glutamate => glutathione (M00118)
